AMP biosynthesis via de novo pathway in Companilactobacillus zhachilii

Class: Purine metabolism. Proteins placed by automatic annotation (unreviewed entries).

Sub-pathway: AMP from IMP
Step 1 of 2: adenylosuccinate synthase (EC 6.3.4.4). Genes: purA (D1B17_12640, A0A386PW42)
  IMP + L-aspartate + GTP = N(6)-(1,2-dicarboxyethyl)-AMP + GDP + phosphate + 2 H(+) [RHEA:15753]
Step 2 of 2: adenylosuccinate lyase (EC 4.3.2.2). Genes: purB (D1B17_09830, A0A386PVE3)
  (2S)-2-[5-amino-1-(5-phospho-beta-D-ribosyl)imidazole-4-carboxamido]succinate = 5-amino-1-(5-phospho-beta-D-ribosyl)imidazole-4-carboxamide + fumarate [RHEA:23920]
  N(6)-(1,2-dicarboxyethyl)-AMP = fumarate + AMP [RHEA:16853]
